# Peroxisome - Rhodocaloribacter litoris
KEGG pathway rlo04146
Organism: Rhodocaloribacter litoris (Prokaryotes > Bacteria > Rhodothermota > Rhodocaloribacter)
Projected from a reference pathway through KEGG orthologs, so not all of it need apply to this organism.
Only part of this genome's gene assignments is listed here.
Class: Cellular Processes > Transport and catabolism

Genes:
  icd (GQ464_005375): NADP-dependent isocitrate dehydrogenase [K00031; EC 1.1.1.42]
  GQ464_011250: NADP-dependent isocitrate dehydrogenase [K00031; EC 1.1.1.42]
  GQ464_008125: hydroxymethylglutaryl-CoA lyase [K01640; EC 4.1.3.4]
  GQ464_006395: long-chain fatty acid--CoA ligase [K01897; EC 6.2.1.3]
  GQ464_014260: long-chain fatty acid--CoA ligase [K01897; EC 6.2.1.3]
  GQ464_016555: superoxide dismutase [K04564; EC 1.15.1.1]
